Glycerol degradation via glycerol kinase pathway in Fusarium austroafricanum

Class: Polyol metabolism. Proteins placed by automatic annotation (unreviewed entries).

Other members. Genes: F53441_13631 (A0A8H4JLB2), F53441_6126 (A0A8H4NTP2)
